Terpenoid backbone biosynthesis - Shewanella denitrificans
KEGG pathway sdn00900
Organism: Shewanella denitrificans (Prokaryotes > Bacteria > other Gammaproteobacteria > Shewanella)
Derived from the reference map by orthology, which does not show that the pathway is active here.
Class: Metabolism > Metabolism of terpenoids and polyketides

Terpenoids, also known as isoprenoids, are a large class of natural products consisting of isoprene (C5) units. There are two biosynthetic pathways, the mevalonate pathway and the non-mevalonate pathway or the MEP/DOXP pathway, for the terpenoid building blocks: isopentenyl diphosphate (IPP) and dimethylallyl diphosphate (DMAPP). The action of prenyltransferases then generates higher-order building blocks: geranyl diphosphate (GPP), farsenyl diphosphate (FPP), and geranylgeranyl diphosphate (GGPP), which are the precursors of monoterpenoids (C10), sesquiterpenoids (C15), and diterpenoids (C20), respectively. Condensation of these building blocks gives rise to the precursors of sterols (C30) and carotenoids (C40). The MEP/DOXP pathway is absent in higher animals and fungi, but in green plants the MEP/DOXP and mevalonate pathways co-exist in separate cellular compartments. The MEP/DOXP pathway, operating in the plastids, is responsible for the formation of essential oil monoterpenes and linalyl acetate, some sesquiterpenes, diterpenes, and carotenoids and phytol. The mevalonate pathway, operating in the cytosol, gives rise to triterpenes, sterols, and most sesquiterpenes.

C5 isoprenoid biosynthesis, non-mevalonate pathway (module M00096, partly present)
1. D-Glyceraldehyde 3-phosphate + Pyruvate <=> 1-Deoxy-D-xylulose 5-phosphate. Pyruvate + D-Glyceraldehyde 3-phosphate <=> 1-Deoxy-D-xylulose 5-phosphate + CO2 (R05636, EC 2.2.1.7). Catalysed by 1-deoxy-D-xylulose-5-phosphate synthase: Sden_2571.
2. 1-Deoxy-D-xylulose 5-phosphate => 2-C-Methyl-D-erythritol 4-phosphate. 2-C-Methyl-D-erythritol 4-phosphate + NADP+ <=> 1-Deoxy-D-xylulose 5-phosphate + NADPH + H+ (R05688, EC 1.1.1.267). Catalysed by 1-deoxy-D-xylulose-5-phosphate reductoisomerase: Sden_1560.
3. 2-C-Methyl-D-erythritol 4-phosphate => 4-(Cytidine 5'-diphospho)-2-C-methyl-D-erythritol. 2-C-Methyl-D-erythritol 4-phosphate + CTP <=> 4-(Cytidine 5'-diphospho)-2-C-methyl-D-erythritol + Diphosphate (R05633, EC 2.7.7.60). Catalysed by 2-C-methyl-D-erythritol 4-phosphate cytidylyltransferase: Sden_1198.
4. 4-(Cytidine 5'-diphospho)-2-C-methyl-D-erythritol => 2-Phospho-4-(cytidine 5'-diphospho)-2-C-methyl-D-erythritol. 4-(Cytidine 5'-diphospho)-2-C-methyl-D-erythritol + ATP <=> 2-Phospho-4-(cytidine 5'-diphospho)-2-C-methyl-D-erythritol + ADP (R05634, EC 2.7.1.148). Catalysed by 4-diphosphocytidyl-2-C-methyl-D-erythritol kinase: Sden_0917.
5. 2-Phospho-4-(cytidine 5'-diphospho)-2-C-methyl-D-erythritol => 2-C-Methyl-D-erythritol 2,4-cyclodiphosphate. 2-Phospho-4-(cytidine 5'-diphospho)-2-C-methyl-D-erythritol <=> 2-C-Methyl-D-erythritol 2,4-cyclodiphosphate + CMP (R05637, EC 4.6.1.12). Catalysed by 2-C-methyl-D-erythritol 2,4-cyclodiphosphate synthase: Sden_1199.
6. 2-C-Methyl-D-erythritol 2,4-cyclodiphosphate => 1-Hydroxy-2-methyl-2-butenyl 4-diphosphate. 2-C-Methyl-D-erythritol 2,4-cyclodiphosphate + 2 Reduced ferredoxin <=> 1-Hydroxy-2-methyl-2-butenyl 4-diphosphate + H2O + 2 Oxidized ferredoxin (R08689, EC 1.17.7.1). Catalysed by (E)-4-hydroxy-3-methylbut-2-enyl-diphosphate synthase: Sden_1256. Alternatively: 1-Hydroxy-2-methyl-2-butenyl 4-diphosphate + H2O + Oxidized flavodoxin <=> 2-C-Methyl-D-erythritol 2,4-cyclodiphosphate + Reduced flavodoxin (R10859, EC 1.17.7.3). Catalysed by (E)-4-hydroxy-3-methylbut-2-enyl-diphosphate synthase: Sden_1256.
7. 1-Hydroxy-2-methyl-2-butenyl 4-diphosphate => Isopentenyl diphosphate. 1-Hydroxy-2-methyl-2-butenyl 4-diphosphate + 2 Reduced ferredoxin + 2 H+ <=> Isopentenyl diphosphate + 2 Oxidized ferredoxin + H2O (R05884, EC 1.17.7.4). Catalysed by 4-hydroxy-3-methylbut-2-en-1-yl diphosphate reductase: Sden_2720.
8. Isopentenyl diphosphate <=> Dimethylallyl diphosphate. Reaction R01123. No gene is listed for this step.

C10-C20 isoprenoid biosynthesis, bacteria (module M00364, partly present)
1. Dimethylallyl diphosphate + Isopentenyl diphosphate => Geranyl diphosphate. Dimethylallyl diphosphate + Isopentenyl diphosphate <=> Diphosphate + Geranyl diphosphate (R01658, EC 2.5.1.1). Catalysed by farnesyl diphosphate synthase: Sden_2570.
2. Geranyl diphosphate + Isopentenyl diphosphate => trans,trans-Farnesyl diphosphate. Geranyl diphosphate + Isopentenyl diphosphate <=> Diphosphate + trans,trans-Farnesyl diphosphate (R02003, EC 2.5.1.10). Catalysed by farnesyl diphosphate synthase: Sden_2570.
3. trans,trans-Farnesyl diphosphate + Isopentenyl diphosphate => Geranylgeranyl diphosphate. Reaction R02061. No gene is listed for this step.

Further reactions
Acetyl-CoA <=> Acetoacetyl-CoA. 2 Acetyl-CoA <=> CoA + Acetoacetyl-CoA (R00238, EC 2.3.1.9). Catalysed by acetyl-CoA C-acetyltransferase: Sden_1943.
trans-Anhydromevalonate 5-phosphate => Isopentenyl phosphate. trans-Anhydromevalonate 5-phosphate <=> Isopentenyl phosphate + CO2 (R12895, EC 4.1.1.126). Catalysed by flavin prenyltransferase: Sden_0655.
Isopentenyl phosphate => Isopentenyl diphosphate. ATP + Isopentenyl phosphate <=> ADP + Isopentenyl diphosphate (R10093, EC 2.7.4.26). Catalysed by isopentenyl phosphate kinase: Sden_1166.
1-Hydroxy-2-methyl-2-butenyl 4-diphosphate => Dimethylallyl diphosphate. Dimethylallyl diphosphate + 2 Oxidized ferredoxin + H2O <=> 1-Hydroxy-2-methyl-2-butenyl 4-diphosphate + 2 Reduced ferredoxin + 2 H+ (R08210, EC 1.17.7.4). Catalysed by 4-hydroxy-3-methylbut-2-en-1-yl diphosphate reductase: Sden_2720.
trans,trans-Farnesyl diphosphate => di-trans,poly-cis-Undecaprenyl diphosphate. trans,trans-Farnesyl diphosphate + 8 Isopentenyl diphosphate <=> di-trans,poly-cis-Undecaprenyl diphosphate + 8 Diphosphate (R06447, EC 2.5.1.31). Catalysed by undecaprenyl diphosphate synthase: Sden_1558.
trans,trans-Farnesyl diphosphate => all-trans-Octaprenyl diphosphate. trans,trans-Farnesyl diphosphate + 5 Isopentenyl diphosphate <=> all-trans-Octaprenyl diphosphate + 5 Diphosphate (R09248, EC 2.5.1.90). Catalysed by octaprenyl-diphosphate synthase: Sden_2928.

Compounds on the reference map, across all species
Pyruvate; Acetyl-CoA; D-Glyceraldehyde 3-phosphate; Isopentenyl diphosphate; Dimethylallyl diphosphate; Acetoacetyl-CoA; Geranyl diphosphate; Geranylgeranyl diphosphate; (S)-3-Hydroxy-3-methylglutaryl-CoA; (R)-Mevalonate; trans,trans-Farnesyl diphosphate; (R)-5-Phosphomevalonate; (2E,6E)-Farnesol; (R)-5-Diphosphomevalonate; all-trans-Hexaprenyl diphosphate; cis-1,4-Polyisoprene; 2-trans,6-trans-Farnesal; all-trans-Nonaprenyl diphosphate; all-trans-Octaprenyl diphosphate; all-trans-Heptaprenyl diphosphate; Protein C-terminal S-farnesyl-L-cysteine; di-trans,poly-cis-Undecaprenyl diphosphate; Protein C-terminal S-farnesyl-L-cysteine methyl ester; Phytyl diphosphate; ditrans,polycis-Polyprenyl diphosphate; Polyprenol; 2-C-Methyl-D-erythritol 4-phosphate; 4-(Cytidine 5'-diphospho)-2-C-methyl-D-erythritol; 2-Phospho-4-(cytidine 5'-diphospho)-2-C-methyl-D-erythritol; 1-Deoxy-D-xylulose 5-phosphate; 2-C-Methyl-D-erythritol 2,4-cyclodiphosphate; 1-Hydroxy-2-methyl-2-butenyl 4-diphosphate; Isoprene; 2-cis,6-trans-Farnesyl diphosphate; all-trans-Decaprenyl diphosphate; trans,octacis-Decaprenyl diphosphate; Farnesylcysteine; 2-cis,6-cis-Farnesyl diphosphate; tritrans,heptacis-Undecaprenyl diphosphate; trans,polycis-Polyprenyl diphosphate; S-Farnesyl protein; trans,trans-Farnesyl phosphate; Isopentenyl phosphate; (R)-Mevalonate 3-phosphate; (R)-Mevalonate 3,5-bisphosphate; trans-Anhydromevalonate 5-phosphate

Related pathways
Glycolysis / Gluconeogenesis; Ubiquinone and other terpenoid-quinone biosynthesis; Cysteine and methionine metabolism
